A KEGG organism pathway
Organism: Salinicoccus halodurans (Prokaryotes > Bacteria > Bacilli > Salinicoccus)
Projected from a reference pathway through KEGG orthologs, so not all of it need apply to this organism.

Reactions
- D-Fructose 6-phosphate <=> D-Mannose 6-phosphate. D-Mannose 6-phosphate <=> D-Fructose 6-phosphate (R00772, EC 5.3.1.8). Catalysed by mannose-6-phosphate isomerase: AAT16_12870.
- D-Fructose => D-Fructose 6-phosphate. ATP + D-Fructose <=> ADP + D-Fructose 6-phosphate (R00760, EC 2.7.1.4). Catalysed by fructokinase: AAT16_09625.
- D-Fructose 6-phosphate => D-Fructose 1,6-bisphosphate. ATP + D-Fructose 6-phosphate <=> ADP + D-Fructose 1,6-bisphosphate (R00756, EC 2.7.1.11). Catalysed by 6-phosphofructokinase 1: AAT16_08350.
- D-Fructose 1,6-bisphosphate => D-Fructose 6-phosphate. D-Fructose 1,6-bisphosphate + H2O <=> D-Fructose 6-phosphate + Orthophosphate (R00762, EC 3.1.3.11). Catalysed by fructose-1,6-bisphosphatase II: AAT16_04300; fructose-1,6-bisphosphatase III: AAT16_00510.
- D-Fructose 1,6-bisphosphate <=> D-Glyceraldehyde 3-phosphate. D-Fructose 1,6-bisphosphate <=> Glycerone phosphate + D-Glyceraldehyde 3-phosphate (R01068, EC 4.1.2.13). Catalysed by fructose-bisphosphate aldolase, class I: AAT16_11320; fructose-bisphosphate aldolase, class II: AAT16_11770.
- D-Glyceraldehyde 3-phosphate <=> Glycerone phosphate (R01015, EC 5.3.1.1). Catalysed by triosephosphate isomerase (TIM): tpiA (AAT16_02780).
- D-Fructose 1-phosphate <=> Glycerone phosphate + D-Glyceraldehyde (R02568, EC 4.1.2.13). Catalysed by fructose-bisphosphate aldolase, class I: AAT16_11320; fructose-bisphosphate aldolase, class II: AAT16_11770.
- D-Fructose 1-phosphate => D-Fructose 1,6-bisphosphate. ATP + D-Fructose 1-phosphate <=> ADP + D-Fructose 1,6-bisphosphate (R13203, EC 2.7.1.56). Catalysed by 1-phosphofructokinase: AAT16_06785.
- D-Fructose => D-Fructose 1-phosphate. Protein N(pi)-phospho-L-histidine + D-Fructose <=> Protein histidine + D-Fructose 1-phosphate (R03232, EC 2.7.1.202). Catalysed by fructose PTS system EIIBC or EIIC component: AAT16_06790.
- D-Mannose => D-Mannose 6-phosphate. Protein N(pi)-phospho-L-histidine + D-Mannose <=> Protein histidine + D-Mannose 6-phosphate (R02630, EC 2.7.1.191). Catalysed by mannose PTS system EIIBCA component: AAT16_12880.
- D-Sorbitol <=> D-Fructose. D-Sorbitol + NAD+ <=> D-Fructose + NADH + H+ (R00875, EC 1.1.1.14). Catalysed by L-iditol 2-dehydrogenase: AAT16_12510, AAT16_12520.
- D-Sorbitol => Sorbitol 6-phosphate. Protein N(pi)-phospho-L-histidine + D-Sorbitol <=> Protein histidine + Sorbitol 6-phosphate (R05820, EC 2.7.1.198). Catalysed by glucitol/sorbitol PTS system EIIA component: AAT16_12465; glucitol/sorbitol PTS system EIIB component: AAT16_12470; glucitol/sorbitol PTS system EIIC component: srlA (AAT16_12475).
- Sorbitol 6-phosphate <=> D-Fructose 6-phosphate. Sorbitol 6-phosphate + NAD+ <=> D-Fructose 6-phosphate + NADH + H+ (R07133, EC 1.1.1.140). Catalysed by sorbitol-6-phosphate 2-dehydrogenase: AAT16_12490.
- L-Fuculose 1-phosphate => (S)-Lactaldehyde + Glycerone phosphate. L-Fuculose 1-phosphate <=> Glycerone phosphate + (S)-Lactaldehyde (R02262, EC 4.1.2.17). Catalysed by L-fuculose-phosphate aldolase: AAT16_04215.
- D-Allose 6-phosphate <=> D-Allulose 6-phosphate (R09030, EC 5.3.1.6). Catalysed by ribose 5-phosphate isomerase B: AAT16_04295, AAT16_11725.
- D-Mannitol 1-phosphate <=> D-Fructose 6-phosphate. D-Mannitol 1-phosphate + NAD+ <=> D-Fructose 6-phosphate + NADH + H+ (R00758, EC 1.1.1.17). Catalysed by mannitol-1-phosphate 5-dehydrogenase: AAT16_12010.
- Mannitol => D-Mannitol 1-phosphate. Protein N(pi)-phospho-L-histidine + Mannitol <=> Protein histidine + D-Mannitol 1-phosphate (R02704, EC 2.7.1.197). Catalysed by mannitol PTS system EIIA component: AAT16_12005; mannitol PTS system EIICBA or EIICB component: AAT16_11995.

This pathway is Fructose and mannose metabolism - Salinicoccus halodurans.
KEGG pathway shv00051
Class: Metabolism > Carbohydrate metabolism
